Organism: Oryza sativa ssp. japonica
Source: MapMan bin assignment (PLAZA 5.0)

Genes assigned to this bin (8):
LOC4325900, LOC4327807, LOC4339903, LOC4331423, LOC9271759, LOC4331485, LOC4325131, LOC4340315

MapMan bin: Cell wall organisation > callose > callose synthase
Identifier: 21.7.1
Parent bin: Cell wall organisation > callose
